triacylglycerol degradation in Scytosiphon promiscuus
Subsystem of fwgem Scytosiphon promiscuus MALE, a genome-scale metabolic model of Scytosiphon promiscuus. It holds 3 reactions and 27 genes.

1. triglyceride lipase
   a triacyl-sn-glycerol + H2O -> a 1,2-diacyl-sn-glycerol + a fatty acid + H+  (cytosol)
   Genes: (S_promiscuus_M_contig22_6319_1) or (S_promiscuus_M_contig3_8760_1) or (S_promiscuus_M_contig19_4394_1) or (S_promiscuus_M_contig13_2323_1) or (S_promiscuus_M_contig16_3544_1) or (S_promiscuus_M_contig18_4294_1) or (S_promiscuus_M_contig16_3610_1) or (S_promiscuus_M_contig10_1093_1) or (S_promiscuus_M_contig42_13231_1) or (S_promiscuus_M_contig3_8826_1) or (S_promiscuus_M_contig29_8464_1 and S_promiscuus_M_contig3_8856_1) or (S_promiscuus_M_contig8_18361_1 and S_promiscuus_M_contig11_1804_1 and S_promiscuus_M_contig3_9186_1 and S_promiscuus_M_contig11_1808_1 and S_promiscuus_M_contig11_1805_1 and S_promiscuus_M_contig11_1779_1 and S_promiscuus_M_contig11_1803_1)

2. lipoprotein lipase
   a 1,2-diacyl-sn-glycerol + H2O -> a 2-acylglycerol + a fatty acid + H+  (cytosol)
   Genes: (S_promiscuus_M_contig18_4294_1) or (S_promiscuus_M_contig16_3610_1)

3. acylglycerol lipase
   a 2-acylglycerol + H2O -> glycerol + a fatty acid + H+  (cytosol)
   Genes: (S_promiscuus_M_contig38_11772_1) or (S_promiscuus_M_contig3_8889_1) or (S_promiscuus_M_contig21_5984_1) or (S_promiscuus_M_contig20_5939_1) or (S_promiscuus_M_contig25_7451_1) or (S_promiscuus_M_contig18_4294_1) or (S_promiscuus_M_contig16_3610_1) or (S_promiscuus_M_contig71_17613_1) or (S_promiscuus_M_contig21_5986_1) or (S_promiscuus_M_contig5_14750_1)

Genes: S_promiscuus_M_contig18_4294_1, S_promiscuus_M_contig16_3610_1, S_promiscuus_M_contig38_11772_1, S_promiscuus_M_contig3_8889_1, S_promiscuus_M_contig21_5984_1, S_promiscuus_M_contig20_5939_1, S_promiscuus_M_contig25_7451_1, S_promiscuus_M_contig71_17613_1, S_promiscuus_M_contig21_5986_1, S_promiscuus_M_contig5_14750_1, S_promiscuus_M_contig22_6319_1, S_promiscuus_M_contig3_8760_1, S_promiscuus_M_contig19_4394_1, S_promiscuus_M_contig13_2323_1, S_promiscuus_M_contig16_3544_1, S_promiscuus_M_contig10_1093_1, S_promiscuus_M_contig42_13231_1, S_promiscuus_M_contig3_8826_1, S_promiscuus_M_contig29_8464_1, S_promiscuus_M_contig3_8856_1, S_promiscuus_M_contig8_18361_1, S_promiscuus_M_contig11_1804_1, S_promiscuus_M_contig3_9186_1, S_promiscuus_M_contig11_1808_1, S_promiscuus_M_contig11_1805_1, S_promiscuus_M_contig11_1779_1, S_promiscuus_M_contig11_1803_1